A KEGG organism pathway
Organism: Phormidium yuhuli (Prokaryotes > Bacteria > Cyanobacteriota > Phormidium)
Genes are placed on KEGG's reference pathway by orthology. The organism may not use every step.
Only part of this genome's gene assignments is listed here.

## Reaction sequence 1
(1) CO2 + D-Ribulose 1,5-bisphosphate => 3-Phospho-D-glycerate. D-Ribulose 1,5-bisphosphate + CO2 + H2O <=> 2 3-Phospho-D-glycerate (R00024, EC 4.1.1.39). Catalysed by ribulose-bisphosphate carboxylase large chain: NEA10_07310; ribulose-bisphosphate carboxylase small chain: NEA10_07320.
(2) 3-Phospho-D-glycerate => 3-Phospho-D-glyceroyl phosphate. ATP + 3-Phospho-D-glycerate <=> ADP + 3-Phospho-D-glyceroyl phosphate (R01512, EC 2.7.2.3). Catalysed by phosphoglycerate kinase: NEA10_19400.
(3) 3-Phospho-D-glyceroyl phosphate => D-Glyceraldehyde 3-phosphate. D-Glyceraldehyde 3-phosphate + Orthophosphate + NAD+ <=> 3-Phospho-D-glyceroyl phosphate + NADH + H+ (R01061, EC 1.2.1.12, 1.2.1.59). Catalysed by glyceraldehyde 3-phosphate dehydrogenase (phosphorylating): gap (NEA10_02345); glyceraldehyde-3-phosphate dehydrogenase (NAD(P)+) (phosphorylating): NEA10_09730. Alternatively: D-Glyceraldehyde 3-phosphate + Orthophosphate + NADP+ <=> 3-Phospho-D-glyceroyl phosphate + NADPH + H+ (R01063, EC 1.2.1.59). Catalysed by glyceraldehyde-3-phosphate dehydrogenase (NAD(P)+) (phosphorylating): NEA10_09730.
(4) D-Glyceraldehyde 3-phosphate <=> Glycerone phosphate (R01015, EC 5.3.1.1). Catalysed by triosephosphate isomerase (TIM): tpiA (NEA10_04475).
(5) D-Glyceraldehyde 3-phosphate + Glycerone phosphate => D-Fructose 1,6-bisphosphate. D-Fructose 1,6-bisphosphate <=> Glycerone phosphate + D-Glyceraldehyde 3-phosphate (R01068, EC 4.1.2.13). Catalysed by fructose-bisphosphate aldolase, class II: fba (NEA10_13205).
(6) D-Fructose 1,6-bisphosphate => D-Fructose 6-phosphate. D-Fructose 1,6-bisphosphate + H2O <=> D-Fructose 6-phosphate + Orthophosphate (R00762, EC 3.1.3.11). Catalysed by fructose-1,6-bisphosphatase I: fbp (NEA10_00110); fructose-1,6-bisphosphatase II / sedoheptulose-1,7-bisphosphatase: glpX (NEA10_14300).
(7) D-Fructose 6-phosphate + D-Glyceraldehyde 3-phosphate <=> D-Erythrose 4-phosphate + D-Xylulose 5-phosphate (R01067, EC 2.2.1.1). Catalysed by transketolase: tkt (NEA10_18255).
(8) D-Erythrose 4-phosphate + Glycerone phosphate => Sedoheptulose 1,7-bisphosphate. Sedoheptulose 1,7-bisphosphate <=> Glycerone phosphate + D-Erythrose 4-phosphate (R01829, EC 4.1.2.13). Catalysed by fructose-bisphosphate aldolase, class II: fba.
(9) From the product of step 7: D-Erythrose 4-phosphate + D-Fructose 6-phosphate => Sedoheptulose 7-phosphate + D-Glyceraldehyde 3-phosphate. Sedoheptulose 7-phosphate + D-Glyceraldehyde 3-phosphate <=> D-Erythrose 4-phosphate + D-Fructose 6-phosphate (R08575, EC 2.2.1.2). Catalysed by transaldolase: tal (NEA10_14955).
(10) From the product of step 8: Sedoheptulose 1,7-bisphosphate => Sedoheptulose 7-phosphate. Sedoheptulose 1,7-bisphosphate + H2O <=> Sedoheptulose 7-phosphate + Orthophosphate (R01845, EC 3.1.3.11, 3.1.3.37). Catalysed by fructose-1,6-bisphosphatase II / sedoheptulose-1,7-bisphosphatase: glpX.
(11) Sedoheptulose 7-phosphate + D-Glyceraldehyde 3-phosphate <=> D-Ribose 5-phosphate + D-Xylulose 5-phosphate (R01641, EC 2.2.1.1). Catalysed by transketolase: tkt.
(12) D-Ribose 5-phosphate <=> D-Ribulose 5-phosphate (R01056, EC 5.3.1.6). Catalysed by ribose 5-phosphate isomerase A: rpiA (NEA10_11895).
(13) From the product of step 11: D-Xylulose 5-phosphate => D-Ribulose 5-phosphate. D-Ribulose 5-phosphate <=> D-Xylulose 5-phosphate (R01529, EC 5.1.3.1). Catalysed by ribulose-phosphate 3-epimerase: rpe (NEA10_20080).
(14) D-Ribulose 5-phosphate => D-Ribulose 1,5-bisphosphate. ATP + D-Ribulose 5-phosphate <=> ADP + D-Ribulose 1,5-bisphosphate (R01523, EC 2.7.1.19). Catalysed by phosphoribulokinase: NEA10_09105.

## Reaction sequence 2
(1) Phosphoenolpyruvate + CO2 => Oxaloacetate. Orthophosphate + Oxaloacetate <=> H2O + Phosphoenolpyruvate + CO2 (R00345, EC 4.1.1.31). Catalysed by phosphoenolpyruvate carboxylase: ppc (NEA10_01140).
(2) Oxaloacetate => (S)-Malate. (S)-Malate + NAD+ <=> Oxaloacetate + NADH + H+ (R00342, EC 1.1.1.37). Catalysed by malate dehydrogenase: mdh (NEA10_10775).

The pathway described above: Carbon fixation in photosynthetic organisms - Phormidium yuhuli
KEGG pathway pyh00710
Class: Metabolism > Energy metabolism

## Modules complete in this genome
- CAM (Crassulacean acid metabolism), dark (M00168)
- Reductive pentose phosphate cycle (Calvin cycle) (M00165)
